Folate biosynthesis in Frigoriglobus tundricola PL17

Genome GCF_013128195.2 (Planctomycetota); 6 of 9 orthologous groups present.

- FolE, GTP cyclohydrolase I (COG0302; EC 3.5.4.16): FTUN_RS16510 (WP_171471780.1, 207 aa)
- NIF3, GTP cyclohydrolase II (COG0327; EC 3.5.4.16): FTUN_RS25700 (WP_171473386.1, 366 aa)
- FolK, 7,8-dihydro-6-hydroxymethylpterin-pyrophosphokinase (COG0801; EC 2.7.6.3): FTUN_RS20055 (WP_227254973.1, 423 aa)
- FolP, Dihydropteroate synthase (COG0294; EC 2.5.1.15): FTUN_RS23940 (WP_227255056.1, 469 aa), FTUN_RS35405 (WP_171475053.1, 282 aa)
- FolC, Folylpolyglutamate synthase/Dihydrofolate synthase (COG0285; EC 6.3.2.12;EC 6.3.2.17): FTUN_RS13480 (WP_171471247.1, 449 aa)
- FolA, Dihydrofolate reductase (COG0262; EC 1.5.1.3): FTUN_RS14205 (WP_171471374.1, 188 aa), FTUN_RS18800 (WP_171472183.1, 197 aa)
Not found in this genome: FolE2 (COG1469), PhoA (COG1785), FolB (COG1539)
